Chloroalkane and chloroalkene degradation - Bradyrhizobium quebecense
KEGG pathway bqb00625
Organism: Bradyrhizobium quebecense (Prokaryotes > Bacteria > Alphaproteobacteria > Bradyrhizobium)
Genes are placed on KEGG's reference pathway by orthology. The organism may not use every step.
Class: Metabolism > Xenobiotics biodegradation and metabolism

[Reactions]
1,2-Dichloroethane => 2-Chloroethanol. 1,2-Dichloroethane + H2O <=> 2-Chloroethanol + Hydrochloric acid (R05284, EC 3.8.1.5). Catalysed by haloalkane dehalogenase: J4P68_0015720.
2-Chloroethanol => Chloroacetaldehyde. 2-Chloroethanol + 2 Ferricytochrome c <=> Chloroacetaldehyde + 2 Ferrocytochrome c + 2 H+ (R05285, EC 1.1.2.8). Catalysed by alcohol dehydrogenase (cytochrome c): J4P68_0003415, J4P68_0007575.
Chloroacetaldehyde => Chloroacetic acid. Chloroacetaldehyde + NAD+ + H2O <=> Chloroacetic acid + NADH + H+ (R05286, EC 1.2.1.3). Catalysed by aldehyde dehydrogenase (NAD+): J4P68_0012550, J4P68_0029545, J4P68_0031180, J4P68_0031285.
Chloroacetic acid => Glycolate. Chloroacetic acid + H2O <=> Glycolate + Hydrochloric acid (R05287, EC 3.8.1.2, 3.8.1.3). Catalysed by 2-haloacid dehalogenase: J4P68_0012295, J4P68_0013140, J4P68_0018930, J4P68_0020605, J4P68_0038330; haloacetate dehalogenase: J4P68_0012000, J4P68_0027870.
trans-1,3-Dichloropropene => trans-3-Chloro-2-propene-1-ol. trans-1,3-Dichloropropene + H2O <=> trans-3-Chloro-2-propene-1-ol + Hydrochloric acid (R05367, EC 3.8.1.5). Catalysed by haloalkane dehalogenase: J4P68_0015720.
trans-3-Chloro-2-propene-1-ol => trans-3-Chloroallyl aldehyde. trans-3-Chloro-2-propene-1-ol + NAD+ <=> trans-3-Chloroallyl aldehyde + NADH + H+ (R05233, EC 1.1.1.1). Catalysed by alcohol dehydrogenase: J4P68_0031105; S-(hydroxymethyl)glutathione dehydrogenase / alcohol dehydrogenase: J4P68_0007430, J4P68_0022270, J4P68_0033230; alcohol dehydrogenase, propanol-preferring: J4P68_0027650, J4P68_0031105, J4P68_0037215.
trans-3-Chloroallyl aldehyde => trans-3-Chloroacrylic acid. trans-3-Chloroallyl aldehyde + H2O <=> trans-3-Chloroacrylic acid + 2 H+ (R05237, EC 1.2.1.3). Catalysed by aldehyde dehydrogenase (NAD+): J4P68_0012550, J4P68_0029545, J4P68_0031180, J4P68_0031285.
cis-1,3-Dichloropropene => cis-3-Chloro-2-propene-1-ol. cis-1,3-Dichloropropene + H2O <=> cis-3-Chloro-2-propene-1-ol + Hydrochloric acid (R05368, EC 3.8.1.5). Catalysed by haloalkane dehalogenase: J4P68_0015720.
cis-3-Chloro-2-propene-1-ol => cis-3-Chloroallyl aldehyde. cis-3-Chloro-2-propene-1-ol + NAD+ <=> cis-3-Chloroallyl aldehyde + NADH + H+ (R05234, EC 1.1.1.1). Catalysed by alcohol dehydrogenase: J4P68_0031105; S-(hydroxymethyl)glutathione dehydrogenase / alcohol dehydrogenase: J4P68_0007430, J4P68_0022270, J4P68_0033230; alcohol dehydrogenase, propanol-preferring: J4P68_0027650, J4P68_0031105, J4P68_0037215.
cis-3-Chloroallyl aldehyde => cis-3-Chloroacrylic acid. cis-3-Chloroallyl aldehyde + H2O <=> cis-3-Chloroacrylic acid + 2 H+ (R05238, EC 1.2.1.3). Catalysed by aldehyde dehydrogenase (NAD+): J4P68_0012550, J4P68_0029545, J4P68_0031180, J4P68_0031285.
Acetylene => Ethylene. Acetylene + Reduced ferredoxin + 2 H+ + ATP + H2O <=> Ethylene + Oxidized ferredoxin + ADP + Orthophosphate (R05496, EC 1.18.6.1). Catalysed by nitrogenase molybdenum-iron protein alpha chain: nifD (J4P68_0024480); nitrogenase iron protein NifH: nifH (J4P68_0024630); nitrogenase molybdenum-iron protein beta chain: nifK (J4P68_0024485).
